Fructose and mannose metabolism - Thalassobellus suaedae
KEGG pathway tsx00051
Organism: Thalassobellus suaedae (Prokaryotes > Bacteria > Bacteroidota > Thalassobellus)
Genes are placed on KEGG's reference pathway by orthology. The organism may not use every step.
Only part of this genome's gene assignments is listed here.
Class: Metabolism > Carbohydrate metabolism

[GDP-Man biosynthesis, Fru-6P => GDP-Man (module M01000, complete in this genome)]
(1) D-Fructose 6-phosphate <=> D-Mannose 6-phosphate. D-Mannose 6-phosphate <=> D-Fructose 6-phosphate (R00772, EC 5.3.1.8). Catalysed by mannose-6-phosphate isomerase: RHP49_09495, RHP49_11745.
(2) D-Mannose 6-phosphate <=> D-Mannose 1-phosphate (R01818, EC 5.4.2.8). Catalysed by phosphomannomutase: glmM (RHP49_16120).
(3) D-Mannose 1-phosphate => GDP-mannose. GTP + D-Mannose 1-phosphate <=> Diphosphate + GDP-mannose (R00885, EC 2.7.7.13). Catalysed by mannose-1-phosphate guanylyltransferase: RHP49_04100.

[Further reactions]
- D-Fructose => D-Fructose 6-phosphate. ATP + D-Fructose <=> ADP + D-Fructose 6-phosphate (R00760, EC 2.7.1.4). Catalysed by fructokinase: RHP49_02980, RHP49_08760.
- D-Fructose 6-phosphate => D-Fructose 1,6-bisphosphate. ATP + D-Fructose 6-phosphate <=> ADP + D-Fructose 1,6-bisphosphate (R00756, EC 2.7.1.11). Catalysed by 6-phosphofructokinase 1: pfkA (RHP49_14430).
- D-Fructose 1,6-bisphosphate => D-Fructose 6-phosphate. D-Fructose 1,6-bisphosphate + H2O <=> D-Fructose 6-phosphate + Orthophosphate (R00762, EC 3.1.3.11). Catalysed by fructose-1,6-bisphosphatase I: fbp (RHP49_08110).
- D-Fructose 1,6-bisphosphate <=> D-Glyceraldehyde 3-phosphate. D-Fructose 1,6-bisphosphate <=> Glycerone phosphate + D-Glyceraldehyde 3-phosphate (R01068, EC 4.1.2.13). Catalysed by fructose-bisphosphate aldolase, class II: fbaA (RHP49_10525).
- D-Glyceraldehyde 3-phosphate <=> Glycerone phosphate (R01015, EC 5.3.1.1). Catalysed by triosephosphate isomerase (TIM): tpiA (RHP49_01730).
- D-Fructose 1-phosphate <=> Glycerone phosphate + D-Glyceraldehyde (R02568, EC 4.1.2.13). Catalysed by fructose-bisphosphate aldolase, class II: fbaA.
- 1,4-beta-D-Mannan => D-Mannose. 1,4-beta-D-Mannan + (n-1) H2O <=> n D-Mannose (R01332, EC 3.2.1.78). Catalysed by mannan endo-1,4-beta-mannosidase: RHP49_10445, RHP49_10465; mannan endo-1,4-beta-mannosidase: RHP49_10440.
- L-Rhamnose <=> L-Rhamnulose (R02437, EC 5.3.1.14). Catalysed by L-rhamnose isomerase / sugar isomerase: RHP49_00085.
- alpha-D-Glucose <=> D-Fructose (R00878, EC 5.3.1.5). Catalysed by xylose isomerase: xylA (RHP49_02445).
- L-Fucose <=> L-Fuculose (R03163, EC 5.3.1.25, 5.3.1.3). Catalysed by L-fucose/D-arabinose isomerase: RHP49_10135.
- L-Fuculose 1-phosphate => (S)-Lactaldehyde + Glycerone phosphate. L-Fuculose 1-phosphate <=> Glycerone phosphate + (S)-Lactaldehyde (R02262, EC 4.1.2.17). Catalysed by L-fuculose-phosphate aldolase: RHP49_00095.
- D-Allose 6-phosphate <=> D-Allulose 6-phosphate (R09030, EC 5.3.1.6). Catalysed by ribose 5-phosphate isomerase B: rpiB (RHP49_07180).
- L-Fucono-1,5-lactone => L-Fuconate. L-Fucono-1,5-lactone + H2O <=> L-Fuconate (R10689, EC 3.1.1.120). Catalysed by L-fucono-1,5-lactonase: RHP49_00035, RHP49_13570.
- beta-L-Fucopyranose => L-Fucono-1,5-lactone. beta-L-Fucopyranose + NADP+ <=> L-Fucono-1,5-lactone + NADPH + H+ (R13105, EC 1.1.1.435). Catalysed by L-fucose dehydrogenase: RHP49_00030.

[Modules complete in this genome]
- GDP-Man biosynthesis, Fru-6P => GDP-Man (M01000)
